L-threonine biosynthesis in Oleidesulfovibrio alaskensis G20

Class: Amino-acid biosynthesis. Proteins placed by automatic annotation (unreviewed entries).

Sub-pathway: L-threonine from L-aspartate
Step 1 of 5: aspartate kinase (EC 2.7.2.4). Genes: Dde_2048 (Q30ZQ1)
  L-aspartate + ATP = 4-phospho-L-aspartate + ADP [RHEA:23776]
Step 2 of 5: aspartate-semialdehyde dehydrogenase (EC 1.2.1.11). Genes: asd (Dde_0254, Q316U1)
  L-aspartate 4-semialdehyde + phosphate + NADP(+) = 4-phospho-L-aspartate + NADPH + H(+) [RHEA:24284]
Step 3 of 5: homoserine dehydrogenase (EC 1.1.1.3). Genes: Dde_2731 (Q30XR9)
  L-homoserine + NADP(+) = L-aspartate 4-semialdehyde + NADPH + H(+) [RHEA:15761]
